MapMan bin: RNA processing > RNA modification > tRNA maturation > tRNA acetylation > tRNA cytidine acetyltransferase
Species: Beta vulgaris subsp. vulgaris
Database: MapMan bin assignment (MapMan store resource 534)
Identifier: 16.2.4.11.1
Parent bin: RNA processing > RNA modification > tRNA maturation > tRNA acetylation

Genes assigned to this bin (3):
- bv6_139110_uhhy
- bv8_181730_okuy
- bv8_181710_fhaq
